AGORA2 Escherichia sp 3 2 53FAA: Alanine and aspartate metabolism
Organism: Escherichia sp 3 2 53FAA
10 reactions and 17 genes.

reaction | equation | compartment | EC | gene rule | PMID
ALAR: Alanine Racemase | L-alanine ⇌ D-alanine | cytosol | 5.1.1.1 | 469598.5.2308.peg or 469598.5.3340.peg | -
ALAALA: D-alanine--D-alanine ligase (EC 6.3.2.4) | 2 D-alanine + ATP → ADP + D-Alanyl-D-alanine + H+ + phosphate | cytosol | 6.3.2.4 | 469598.5.peg.3879 or 469598.5.peg.604 | -
DAAD: D-Amino acid dehydrogenase | D-alanine + FAD + H2O → FADH2 + Ammonium + Pyruvate | cytosol | 1.4.99.1 | 469598.5.peg.2307 | -
ARGSL: Argininosuccinate Lyase | N(omega)-(L-Arginino)succinate ⇌ L-arginine + Fumarate | cytosol | 4.3.2.1 | 469598.5.4709_26.peg or 469598.5.807_25.peg | -
ARGSS: Argininosuccinate Synthase | L-aspartate + ATP + L-citrulline → AMP + N(omega)-(L-Arginino)succinate + H+ + Diphosphate | cytosol | 6.3.4.5 | 469598.5.1044_23.peg | -
ASNS1: Asparagine Synthase (Glutamine-Hydrolysing) | L-aspartate + ATP + L-glutamine + H2O → AMP + L-asparagine + L-glutamate + H+ + Diphosphate | cytosol | 6.3.5.4 | 469598.5.344_11.peg | -
r0127: L-Asparagine Amidohydrolase / Cyanoamino Acid Metabolism / Nitrogen Metabolism Ec:3.5.1.1 Ec:3.5.1.38 | L-asparagine + H2O → L-aspartate + Ammonium | cytosol | 3.5.1.38 | 469598.5.1554_15.peg or 469598.5.2030_16.peg | -
ASNS2: asparagine synthetase | L-aspartate + ATP + Ammonium → AMP + L-asparagine + H+ + Diphosphate | cytosol | 6.3.1.1 | 469598.5.4583.peg | -
ASPT: L-aspartase | L-aspartate → Fumarate + Ammonium | cytosol | 4.3.1.1 | 469598.5.peg.3307 or 469598.5.peg.3412 or 469598.5.peg.3781 or 469598.5.peg.4684 | -
ASPTA: Aspartate Transaminase | 2-Oxoglutarate + L-aspartate ⇌ L-glutamate + Oxaloacetate | cytosol | 2.6.1.1 | 469598.5.65.peg | -